Organism: Spiribacter aquaticus. Proteins placed by automatic annotation (unreviewed entries).

Sub-pathway: FAD from FMN
Step 1 of 1: FAD synthase (EC 2.7.7.2); riboflavin kinase (EC 2.7.1.26). Genes: ribF (FPL11_07445, A0A557RH39)
  FMN + ATP + H(+) = FAD + diphosphate [RHEA:17237]
  riboflavin + ATP = FMN + ADP + H(+) [RHEA:14357]

Pathway: FAD biosynthesis (cofactor biosynthesis) in Spiribacter aquaticus.
